Protein glycosylation in Sporothrix schenckii ATCC 58251

Class: Protein modification. Proteins placed by automatic annotation (unreviewed entries).

Member: UDP-N-acetylglucosamine--dolichyl-phosphate N-acetylglucosaminephosphotransferase (EC 2.7.8.15). Genes: HMPREF1624_04122 (U7PW38)
  a di-trans,poly-cis-dolichyl phosphate + UDP-N-acetyl-alpha-D-glucosamine = an N-acetyl-alpha-D-glucosaminyl-diphospho-di-trans,poly-cis-dolichol + UMP [RHEA:13289]
Member: dolichyldiphosphatase (EC 3.6.1.43). Genes: HMPREF1624_06745 (U7PPY3)
  a di-trans,poly-cis-dolichyl diphosphate + H2O = a di-trans,poly-cis-dolichyl phosphate + phosphate + H(+) [RHEA:14385]
Member: dolichyl-phosphate-mannose--protein mannosyltransferase (EC 2.4.1.109). Genes: HMPREF1624_03425 (U7Q016), HMPREF1624_01121 (U7Q4P1)
  a di-trans,poly-cis-dolichyl beta-D-mannosyl phosphate + L-seryl-[protein] = 3-O-(alpha-D-mannosyl)-L-seryl-[protein] + a di-trans,poly-cis-dolichyl phosphate + H(+) [RHEA:17377]
  a di-trans,poly-cis-dolichyl beta-D-mannosyl phosphate + L-threonyl-[protein] = 3-O-(alpha-D-mannosyl)-L-threonyl-[protein] + a di-trans,poly-cis-dolichyl phosphate + H(+) [RHEA:53396]
Member: dolichyl-phosphate beta-D-mannosyltransferase (EC 2.4.1.83). Genes: HMPREF1624_01915 (U7Q103)
  a di-trans,poly-cis-dolichyl phosphate + GDP-alpha-D-mannose = a di-trans,poly-cis-dolichyl beta-D-mannosyl phosphate + GDP [RHEA:21184]
Member: dolichyl-diphosphooligosaccharide--protein glycotransferase (EC 2.4.99.18). Genes: HMPREF1624_07595 (U7PMU4)
  a di-trans,poly-cis-dolichyl diphosphooligosaccharide + L-asparaginyl-[protein] = N(4)-(oligosaccharide-(1->4)-N-acetyl-beta-D-glucosaminyl-(1->4)-N-acetyl-beta-D-glucosaminyl)-L-asparaginyl-[protein] + a di-trans,poly-cis-dolichyl diphosphate + H(+) [RHEA:22980]
Member: GDP-Man:Man1GlcNAc2-PP-dolichol alpha-1,3-mannosyltransferase (EC 2.4.1.132); GDP-Man:Man2GlcNAc2-PP-dolichol alpha-1,6-mannosyltransferase (EC 2.4.1.257). Genes: HMPREF1624_07918 (U7PLM0)
  a beta-D-Man-(1->4)-beta-D-GlcNAc-(1->4)-alpha-D-GlcNAc-diphospho-di-trans,poly-cis-dolichol + GDP-alpha-D-mannose = an alpha-D-Man-(1->3)-beta-D-Man-(1->4)-beta-D-GlcNAc-(1->4)-alpha-D-GlcNAc-diphospho-di-trans,poly-cis-dolichol + GDP + H(+) [RHEA:29515]
  an alpha-D-Man-(1->3)-beta-D-Man-(1->4)-beta-D-GlcNAc-(1->4)-alpha-D-GlcNAc-diphospho-di-trans,poly-cis-dolichol + GDP-alpha-D-mannose = an alpha-D-Man-(1->3)-[alpha-D-Man-(1->6)]-beta-D-Man-(1->4)-beta-D-GlcNAc-(1->4)-alpha-D-GlcNAc-diphospho-di-trans,poly-cis-dolichol + GDP + H(+) [RHEA:29519]
Member: GDP-Man:Man3GlcNAc2-PP-dolichol alpha-1,2-mannosyltransferase (EC 2.4.1.131). Genes: HMPREF1624_06818 (U7PPE3)
  an alpha-D-Man-(1->3)-[alpha-D-Man-(1->6)]-beta-D-Man-(1->4)-beta-D-GlcNAc-(1->4)-alpha-D-GlcNAc-diphospho-di-trans,poly-cis-dolichol + 2 GDP-alpha-D-mannose = an alpha-D-Man-(1->2)-alpha-D-Man-(1->2)-alpha-D-Man-(1->3)-[alpha-D-Man-(1->6)]-beta-D-Man-(1->4)-beta-D-GlcNAc-(1->4)-alpha-D-GlcNAc-diphospho-di-trans,poly-cis-dolichol + 2 GDP + 2 H(+) [RHEA:29523]
Member: dolichyl-P-Man:Man5GlcNAc2-PP-dolichol alpha-1,3-mannosyltransferase (EC 2.4.1.258). Genes: HMPREF1624_01531 (U7Q833)
  an alpha-D-Man-(1->2)-alpha-D-Man-(1->2)-alpha-D-Man-(1->3)-[alpha-D-Man-(1->6)]-beta-D-Man-(1->4)-beta-D-GlcNAc-(1->4)-alpha-D-GlcNAc-diphospho-di-trans,poly-cis-dolichol + a di-trans,poly-cis-dolichyl beta-D-mannosyl phosphate = an alpha-D-Man-(1->2)-alpha-D-Man-(1->2)-alpha-D-Man-(1->3)-[alpha-D-Man-(1->3)-alpha-D-Man-(1->6)]-beta-D-Man-(1->4)-beta-D-GlcNAc-(1->4)-alpha-D-GlcNAc-diphospho-di-trans,poly-cis-dolichol + a di-trans,poly-cis-dolichyl phosphate + H(+) [RHEA:29527]
Member: dolichyl-P-Man:Man7GlcNAc2-PP-dolichol alpha-1,6-mannosyltransferase (EC 2.4.1.260). Genes: HMPREF1624_03194 (U7PYM0)
  an alpha-D-Man-(1->2)-alpha-D-Man-(1->2)-alpha-D-Man-(1->3)-[alpha-D-Man-(1->2)-alpha-D-Man-(1->3)-alpha-D-Man-(1->6)]-beta-D-Man-(1->4)-beta-D-GlcNAc-(1->4)-alpha-D-GlcNAc-diphospho-di-trans,poly-cis-dolichol + a di-trans,poly-cis-dolichyl beta-D-mannosyl phosphate = an alpha-D-Man-(1->2)-alpha-D-Man-(1->2)-alpha-D-Man-(1->3)-[alpha-D-Man-(1->2)-alpha-D-Man-(1->3)-[alpha-D-Man-(1->6)]-alpha-D-Man-(1->6)]-beta-D-Man-(1->4)-beta-D-GlcNAc-(1->4)-alpha-D-GlcNAc-diphospho-di-trans,poly-cis-dolichol + a di-trans,poly-cis-dolichyl phosphate + H(+) [RHEA:29535]
Member: dolichyl-P-Glc:Glc2Man9GlcNAc2-PP-dolichol alpha-1,2-glucosyltransferase (EC 2.4.1.256). Genes: HMPREF1624_01702 (U7Q6G2)
  an alpha-D-Glc-(1->3)-alpha-D-Glc-(1->3)-alpha-D-Man-(1->2)-alpha-D-Man-(1->2)-alpha-D-Man-(1->3)-[alpha-D-Man-(1->2)-alpha-D-Man-(1->3)-[alpha-D-Man-(1->2)-alpha-D-Man-(1->6)]-alpha-D-Man-(1->6)]-beta-D-Man-(1->4)-beta-D-GlcNAc-(1->4)-alpha-D-GlcNAc-diphospho-di-trans,poly-cis-dolichol + a di-trans,poly-cis-dolichyl beta-D-glucosyl phosphate = a alpha-D-Glc-(1->2)-alpha-D-Glc-(1->3)-alpha-D-Glc-(1->3)-alpha-D-Man-(1->2)-alpha-D-Man-(1->2)-alpha-D-Man-(1->3)-[alpha-D-Man-(1->2)-alpha-D-Man-(1->3)-[alpha-D-Man-(1->2)-alpha-D-Man-(1->6)]-alpha-D-Man-(1->6)]-beta-D-Man-(1->4)-beta-D-GlcNAc-(1->4)-alpha-D-GlcNAc-diphospho-di-trans,poly-cis-dolichol + a di-trans,poly-cis-dolichyl phosphate + H(+) [RHEA:29543]
Member: dolichyl-P-Glc:Glc1Man9GlcNAc2-PP-dolichol alpha-1,3-glucosyltransferase (EC 2.4.1.265). Genes: HMPREF1624_02866 (U7Q3L8)
  an alpha-D-Glc-(1->3)-alpha-D-Man-(1->2)-alpha-D-Man-(1->2)-alpha-D-Man-(1->3)-[alpha-D-Man-(1->2)-alpha-D-Man-(1->3)-[alpha-D-Man-(1->2)-alpha-D-Man-(1->6)]-alpha-D-Man-(1->6)]-beta-D-Man-(1->4)-beta-D-GlcNAc-(1->4)-alpha-D-GlcNAc-diphospho-di-trans,poly-cis-dolichol + a di-trans,poly-cis-dolichyl beta-D-glucosyl phosphate = an alpha-D-Glc-(1->3)-alpha-D-Glc-(1->3)-alpha-D-Man-(1->2)-alpha-D-Man-(1->2)-alpha-D-Man-(1->3)-[alpha-D-Man-(1->2)-alpha-D-Man-(1->3)-[alpha-D-Man-(1->2)-alpha-D-Man-(1->6)]-alpha-D-Man-(1->6)]-beta-D-Man-(1->4)-beta-D-GlcNAc-(1->4)-alpha-D-GlcNAc-diphospho-di-trans,poly-cis-dolichol + a di-trans,poly-cis-dolichyl phosphate + H(+) [RHEA:31307]
Member: ditrans,polycis-polyprenyl diphosphate synthase [(2E,6E)-farnesyl diphosphate specific] (EC 2.5.1.87). Genes: HMPREF1624_00489 (U7Q641)
  n isopentenyl diphosphate + (2E,6E)-farnesyl diphosphate = a di-trans,poly-cis-polyprenyl diphosphate + n diphosphate [RHEA:53008]
Member: dolichyl-phosphate-mannose--protein mannosyltransferase (EC 2.4.1.109). Genes: HMPREF1624_05142 (U7PRS9)
  a di-trans,poly-cis-dolichyl beta-D-mannosyl phosphate + L-threonyl-[protein] = 3-O-(alpha-D-mannosyl)-L-threonyl-[protein] + a di-trans,poly-cis-dolichyl phosphate + H(+) [RHEA:53396]
  a di-trans,poly-cis-dolichyl beta-D-mannosyl phosphate + L-seryl-[protein] = 3-O-(alpha-D-mannosyl)-L-seryl-[protein] + a di-trans,poly-cis-dolichyl phosphate + H(+) [RHEA:17377]
Member: mannosyl-oligosaccharide 1,2-alpha-mannosidase (EC 3.2.1.113). Genes: HMPREF1624_04865 (U7PT23)
  N(4)-(alpha-D-Man-(1->2)-alpha-D-Man-(1->2)-alpha-D-Man-(1->3)-[alpha-D-Man-(1->2)-alpha-D-Man-(1->3)-[alpha-D-Man-(1->2)-alpha-D-Man-(1->6)]-alpha-D-Man-(1->6)]-beta-D-Man-(1->4)-beta-D-GlcNAc-(1->4)-beta-D-GlcNAc)-L-asparaginyl-[protein] (N-glucan mannose isomer 9A1,2,3B1,2,3) + 4 H2O = N(4)-(alpha-D-Man-(1->3)-[alpha-D-Man-(1->3)-[alpha-D-Man-(1->6)]-alpha-D-Man-(1->6)]-beta-D-Man-(1->4)-beta-D-GlcNAc-(1->4)-beta-D-GlcNAc)-L-asparaginyl-[protein] (N-glucan mannose isomer 5A1,2) + 4 beta-D-mannose [RHEA:56008]
  N(4)-(alpha-D-Man-(1->2)-alpha-D-Man-(1->2)-alpha-D-Man-(1->3)-[alpha-D-Man-(1->3)-[alpha-D-Man-(1->2)-alpha-D-Man-(1->6)]-alpha-D-Man-(1->6)]-beta-D-Man-(1->4)-beta-D-GlcNAc-(1->4)-beta-D-GlcNAc)-L-asparaginyl-[protein] (N-glucan mannose isomer 8A1,2,3B1,3) + 3 H2O = N(4)-(alpha-D-Man-(1->3)-[alpha-D-Man-(1->3)-[alpha-D-Man-(1->6)]-alpha-D-Man-(1->6)]-beta-D-Man-(1->4)-beta-D-GlcNAc-(1->4)-beta-D-GlcNAc)-L-asparaginyl-[protein] (N-glucan mannose isomer 5A1,2) + 3 beta-D-mannose [RHEA:56028]
Member: mannosyl-oligosaccharide 1,2-alpha-mannosidase (EC 3.2.1.113). Genes: HMPREF1624_05452 (U7PW16)
  N(4)-(alpha-D-Man-(1->2)-alpha-D-Man-(1->2)-alpha-D-Man-(1->3)-[alpha-D-Man-(1->3)-[alpha-D-Man-(1->2)-alpha-D-Man-(1->6)]-alpha-D-Man-(1->6)]-beta-D-Man-(1->4)-beta-D-GlcNAc-(1->4)-beta-D-GlcNAc)-L-asparaginyl-[protein] (N-glucan mannose isomer 8A1,2,3B1,3) + 3 H2O = N(4)-(alpha-D-Man-(1->3)-[alpha-D-Man-(1->3)-[alpha-D-Man-(1->6)]-alpha-D-Man-(1->6)]-beta-D-Man-(1->4)-beta-D-GlcNAc-(1->4)-beta-D-GlcNAc)-L-asparaginyl-[protein] (N-glucan mannose isomer 5A1,2) + 3 beta-D-mannose [RHEA:56028]
  N(4)-(alpha-D-Man-(1->2)-alpha-D-Man-(1->2)-alpha-D-Man-(1->3)-[alpha-D-Man-(1->2)-alpha-D-Man-(1->3)-[alpha-D-Man-(1->2)-alpha-D-Man-(1->6)]-alpha-D-Man-(1->6)]-beta-D-Man-(1->4)-beta-D-GlcNAc-(1->4)-beta-D-GlcNAc)-L-asparaginyl-[protein] (N-glucan mannose isomer 9A1,2,3B1,2,3) + 4 H2O = N(4)-(alpha-D-Man-(1->3)-[alpha-D-Man-(1->3)-[alpha-D-Man-(1->6)]-alpha-D-Man-(1->6)]-beta-D-Man-(1->4)-beta-D-GlcNAc-(1->4)-beta-D-GlcNAc)-L-asparaginyl-[protein] (N-glucan mannose isomer 5A1,2) + 4 beta-D-mannose [RHEA:56008]
Member: polyprenal reductase (EC 1.3.1.94). Genes: HMPREF1624_06505 (U7PR00)
  a di-trans,poly-cis-dolichal + NADP(+) = a di-trans,poly-cis-polyprenal + NADPH + H(+) [RHEA:80727]
Other members. Genes: HMPREF1624_08579 (U7PKP1), HMPREF1624_07509 (U7PMM4), HMPREF1624_06360 (U7PN74), HMPREF1624_07060 (U7PPH8), HMPREF1624_05818 (U7PPY0), HMPREF1624_06132 (U7PU16), HMPREF1624_04704 (U7PV93), HMPREF1624_02020 (U7Q0R6), HMPREF1624_00979 (U7Q496), HMPREF1624_00369 (U7Q4H1), HMPREF1624_00663 (U7Q5R2), HMPREF1624_01595 (U7Q625), HMPREF1624_01723 (U7Q6I2), HMPREF1624_00937 (U7Q7C7)
